4-hydroxybenzoate biosynthesis I (eukaryotes)

Organism: Zea mays Ky21
Source: MaizeGDB_E2P2_Ky21 E2P2 pathway table (computationally predicted pathway/genome database)

Identifier: PWY-5754
Synonyms: p-hydroxybenzoate biosynthesis I (eukaryotes)
Pathway class: 4-Hydroxybenzoate Biosynthesis
Linked pathways: 4-hydroxybenzoate -> ubiquinol-6 biosynthesis from 4-hydroxybenzoate (eukaryotic); chorismate -> chorismate biosynthesis I
Evidence in the reference record: computational

Reaction steps:
1. L-tyrosine + 2-oxoglutarate <=> 3-(4-hydroxyphenyl)pyruvate + L-glutamate (EC 2.6.1.1, 2.6.1.57, 2.6.1.5, 2.6.1.27; TYROSINE-AMINOTRANSFERASE-RXN)
   enzyme: aspartate transaminase, encoded by Zm00031ab126460, Zm00031ab127070, Zm00031ab142300, Zm00031ab292730, Zm00031ab294470, Zm00031ab350340, Zm00031ab350610
2. 3-(4-hydroxyphenyl)pyruvate + NADH + H+ => (R+)-3-(4-hydroxyphenyl)lactate + NAD+ (EC 1.1.1.110; HYDROXYPHENYLPYRUVATE-REDUCTASE-RXN)
   no enzyme is linked to this step in the database
3. (E)-4-coumaroyl-CoA + (R+)-3-(4-hydroxyphenyl)lactate <=> 4-coumarate + (R)-3-(4-hydroxyphenyl)lactoyl-CoA (EC 2.8.3.17; RXN-19897)
   no enzyme is linked to this step in the database
4. 4-coumarate + H2O => 4-hydroxybenzaldehyde + acetate (EC 3.7.1; RXN-8871)
   no enzyme is linked to this step in the database
5. 4-hydroxybenzaldehyde + NAD+ + H2O => 4-hydroxybenzoate + NADH + 2 H+ (EC 1.2.1.64; HYDROXYBENZALDEHYDE-OXIDATION-NAD-RXN)
   no enzyme is linked to this step in the database

Genes (7): Zm00031ab126460, Zm00031ab127070, Zm00031ab142300, Zm00031ab292730, Zm00031ab294470, Zm00031ab350340, Zm00031ab350610
